Flowering under drought stress

Organism: Vigna radiata
Source: Plant Reactome R-VRA-9928785

Inferred computationally, by protein orthology, from the curated rice pathway; names of forms and residue numbers follow that pathway's proteins.

Parent pathway: Responses to stimuli: abiotic stimuli and stresses
Contains the pathways:
- Severe drought
- Mild drought

Genes (sub-pathways included) (13): LOC106752792, LOC106754114, LOC106756669, LOC106756711, LOC106757288, LOC106759296, LOC106762293, LOC106768879, LOC106769035, LOC106769302, LOC106771215, Vradi04g03610, Vradi04g09860